Organism: Amborella trichopoda
Source: PlantRegMap (part 4 of 6)
Method: promoter scan with the factor's binding motif, no further support

Genes with the motif in their promoter, continued:
evm_27.TU.AmTr_v1.0_scaffold00071.190, evm_27.TU.AmTr_v1.0_scaffold00056.174, evm_27.TU.AmTr_v1.0_scaffold00017.57, evm_27.TU.AmTr_v1.0_scaffold00082.5, evm_27.TU.AmTr_v1.0_scaffold00009.60, evm_27.TU.AmTr_v1.0_scaffold00101.122, evm_27.TU.AmTr_v1.0_scaffold00126.9, evm_27.TU.AmTr_v1.0_scaffold00028.23, evm_27.TU.AmTr_v1.0_scaffold00130.54, evm_27.TU.AmTr_v1.0_scaffold00061.223, evm_27.TU.AmTr_v1.0_scaffold00023.168, evm_27.TU.AmTr_v1.0_scaffold00019.183, evm_27.TU.AmTr_v1.0_scaffold00099.70, evm_27.TU.AmTr_v1.0_scaffold00066.279, evm_27.TU.AmTr_v1.0_scaffold00022.337, evm_27.TU.AmTr_v1.0_scaffold00002.111, evm_27.TU.AmTr_v1.0_scaffold00042.20, evm_27.TU.AmTr_v1.0_scaffold00003.438, evm_27.TU.AmTr_v1.0_scaffold00088.65, evm_27.TU.AmTr_v1.0_scaffold00006.189, evm_27.TU.AmTr_v1.0_scaffold00005.169, evm_27.TU.AmTr_v1.0_scaffold00126.20, evm_27.TU.AmTr_v1.0_scaffold00047.53, evm_27.TU.AmTr_v1.0_scaffold00001.74, evm_27.TU.AmTr_v1.0_scaffold00160.1,
evm_27.TU.AmTr_v1.0_scaffold00045.206, evm_27.TU.AmTr_v1.0_scaffold00022.386, evm_27.TU.AmTr_v1.0_scaffold00001.445, evm_27.TU.AmTr_v1.0_scaffold00013.99, evm_27.TU.AmTr_v1.0_scaffold00045.317, evm_27.TU.AmTr_v1.0_scaffold00033.147, evm_27.TU.AmTr_v1.0_scaffold02879.1, evm_27.TU.AmTr_v1.0_scaffold00058.131, evm_27.TU.AmTr_v1.0_scaffold00011.103, evm_27.TU.AmTr_v1.0_scaffold00016.123, evm_27.TU.AmTr_v1.0_scaffold00180.23, evm_27.TU.AmTr_v1.0_scaffold00016.134, evm_27.TU.AmTr_v1.0_scaffold00099.74, evm_27.TU.AmTr_v1.0_scaffold00019.401, evm_27.TU.AmTr_v1.0_scaffold00092.91, evm_27.TU.AmTr_v1.0_scaffold00023.215, evm_27.TU.AmTr_v1.0_scaffold00058.104, evm_27.TU.AmTr_v1.0_scaffold00040.26, evm_27.TU.AmTr_v1.0_scaffold00010.226, evm_27.TU.AmTr_v1.0_scaffold00048.228, evm_27.TU.AmTr_v1.0_scaffold00021.267, evm_27.TU.AmTr_v1.0_scaffold00017.108, evm_27.TU.AmTr_v1.0_scaffold00044.12, evm_27.TU.AmTr_v1.0_scaffold00076.83, evm_27.TU.AmTr_v1.0_scaffold00018.27,
evm_27.TU.AmTr_v1.0_scaffold00019.195, evm_27.TU.AmTr_v1.0_scaffold00002.18, evm_27.TU.AmTr_v1.0_scaffold00011.138, evm_27.TU.AmTr_v1.0_scaffold00065.92, evm_27.TU.AmTr_v1.0_scaffold00103.23, evm_27.TU.AmTr_v1.0_scaffold01995.1, evm_27.TU.AmTr_v1.0_scaffold00056.55, evm_27.TU.AmTr_v1.0_scaffold00106.97, evm_27.TU.AmTr_v1.0_scaffold00019.338, evm_27.TU.AmTr_v1.0_scaffold00036.105, evm_27.TU.AmTr_v1.0_scaffold00002.321, evm_27.TU.AmTr_v1.0_scaffold00003.402, evm_27.TU.AmTr_v1.0_scaffold00036.188, evm_27.TU.AmTr_v1.0_scaffold00041.260, evm_27.TU.AmTr_v1.0_scaffold00061.207, evm_27.TU.AmTr_v1.0_scaffold00059.86, evm_27.TU.AmTr_v1.0_scaffold00019.374, evm_27.TU.AmTr_v1.0_scaffold00060.114, evm_27.TU.AmTr_v1.0_scaffold00113.4, evm_27.TU.AmTr_v1.0_scaffold00024.41, evm_27.TU.AmTr_v1.0_scaffold00166.30, evm_27.TU.AmTr_v1.0_scaffold00002.364, evm_27.TU.AmTr_v1.0_scaffold00150.24, evm_27.TU.AmTr_v1.0_scaffold00028.11, evm_27.TU.AmTr_v1.0_scaffold00049.181,
evm_27.TU.AmTr_v1.0_scaffold00062.70, evm_27.TU.AmTr_v1.0_scaffold00065.51, evm_27.TU.AmTr_v1.0_scaffold00037.6, evm_27.TU.AmTr_v1.0_scaffold03425.1, evm_27.TU.AmTr_v1.0_scaffold00100.48, evm_27.TU.AmTr_v1.0_scaffold00011.3, evm_27.TU.AmTr_v1.0_scaffold00062.206, evm_27.TU.AmTr_v1.0_scaffold00021.225, evm_27.TU.AmTr_v1.0_scaffold00072.42, evm_27.TU.AmTr_v1.0_scaffold00024.134, evm_27.TU.AmTr_v1.0_scaffold00002.223, evm_27.TU.AmTr_v1.0_scaffold00119.39, evm_27.TU.AmTr_v1.0_scaffold00044.148, evm_27.TU.AmTr_v1.0_scaffold00009.57, evm_27.TU.AmTr_v1.0_scaffold00085.66, evm_27.TU.AmTr_v1.0_scaffold00010.73, evm_27.TU.AmTr_v1.0_scaffold00094.9, evm_27.TU.AmTr_v1.0_scaffold00047.66, evm_27.TU.AmTr_v1.0_scaffold00101.38, evm_27.TU.AmTr_v1.0_scaffold00019.172, evm_27.TU.AmTr_v1.0_scaffold00058.143, evm_27.TU.AmTr_v1.0_scaffold00046.61, evm_27.TU.AmTr_v1.0_scaffold00088.56, evm_27.TU.AmTr_v1.0_scaffold00169.43, evm_27.TU.AmTr_v1.0_scaffold00033.51,
evm_27.TU.AmTr_v1.0_scaffold00007.281, evm_27.TU.AmTr_v1.0_scaffold00029.83, evm_27.TU.AmTr_v1.0_scaffold00130.56, evm_27.TU.AmTr_v1.0_scaffold00004.45, evm_27.TU.AmTr_v1.0_scaffold00089.93, evm_27.TU.AmTr_v1.0_scaffold00009.373, evm_27.TU.AmTr_v1.0_scaffold00022.234, evm_27.TU.AmTr_v1.0_scaffold00172.11, evm_27.TU.AmTr_v1.0_scaffold00099.20, evm_27.TU.AmTr_v1.0_scaffold00026.29, evm_27.TU.AmTr_v1.0_scaffold00040.85, evm_27.TU.AmTr_v1.0_scaffold00046.77, evm_27.TU.AmTr_v1.0_scaffold00045.16, evm_27.TU.AmTr_v1.0_scaffold00003.287, evm_27.TU.AmTr_v1.0_scaffold00077.214, evm_27.TU.AmTr_v1.0_scaffold00106.75, evm_27.TU.AmTr_v1.0_scaffold00003.25, evm_27.TU.AmTr_v1.0_scaffold00019.258, evm_27.TU.AmTr_v1.0_scaffold00009.46, evm_27.TU.AmTr_v1.0_scaffold00007.384, evm_27.TU.AmTr_v1.0_scaffold00002.368, evm_27.TU.AmTr_v1.0_scaffold00137.35, evm_27.TU.AmTr_v1.0_scaffold00026.1, evm_27.TU.AmTr_v1.0_scaffold00099.120, evm_27.TU.AmTr_v1.0_scaffold00067.175,
evm_27.TU.AmTr_v1.0_scaffold00057.92, evm_27.TU.AmTr_v1.0_scaffold00104.31, evm_27.TU.AmTr_v1.0_scaffold00007.227, evm_27.TU.AmTr_v1.0_scaffold00023.51, evm_27.TU.AmTr_v1.0_scaffold00043.59, evm_27.TU.AmTr_v1.0_scaffold00047.3, evm_27.TU.AmTr_v1.0_scaffold00001.332, evm_27.TU.AmTr_v1.0_scaffold00036.160, evm_27.TU.AmTr_v1.0_scaffold00010.467, evm_27.TU.AmTr_v1.0_scaffold00013.31, evm_27.TU.AmTr_v1.0_scaffold00025.39, evm_27.TU.AmTr_v1.0_scaffold00078.122, evm_27.TU.AmTr_v1.0_scaffold00181.28, evm_27.TU.AmTr_v1.0_scaffold02479.1, evm_27.TU.AmTr_v1.0_scaffold00130.7, evm_27.TU.AmTr_v1.0_scaffold00029.64, evm_27.TU.AmTr_v1.0_scaffold00128.7, evm_27.TU.AmTr_v1.0_scaffold00030.31, evm_27.TU.AmTr_v1.0_scaffold00056.153, evm_27.TU.AmTr_v1.0_scaffold00009.366, evm_27.TU.AmTr_v1.0_scaffold00022.257, evm_27.TU.AmTr_v1.0_scaffold00022.1, evm_27.TU.AmTr_v1.0_scaffold00002.15, evm_27.TU.AmTr_v1.0_scaffold00015.54, evm_27.TU.AmTr_v1.0_scaffold00038.87,
evm_27.TU.AmTr_v1.0_scaffold00055.58, evm_27.TU.AmTr_v1.0_scaffold00001.231, evm_27.TU.AmTr_v1.0_scaffold00002.235, evm_27.TU.AmTr_v1.0_scaffold00088.103, evm_27.TU.AmTr_v1.0_scaffold00182.23, evm_27.TU.AmTr_v1.0_scaffold00002.95, evm_27.TU.AmTr_v1.0_scaffold00036.26, evm_27.TU.AmTr_v1.0_scaffold00002.550, evm_27.TU.AmTr_v1.0_scaffold00149.26, evm_27.TU.AmTr_v1.0_scaffold00066.59, evm_27.TU.AmTr_v1.0_scaffold00100.41, evm_27.TU.AmTr_v1.0_scaffold00032.127, evm_27.TU.AmTr_v1.0_scaffold00053.124, evm_27.TU.AmTr_v1.0_scaffold00014.21, evm_27.TU.AmTr_v1.0_scaffold00019.18, evm_27.TU.AmTr_v1.0_scaffold00199.9, evm_27.TU.AmTr_v1.0_scaffold00099.46, evm_27.TU.AmTr_v1.0_scaffold00134.16, evm_27.TU.AmTr_v1.0_scaffold00173.9, evm_27.TU.AmTr_v1.0_scaffold00185.14, evm_27.TU.AmTr_v1.0_scaffold00009.31, evm_27.TU.AmTr_v1.0_scaffold00109.90, evm_27.TU.AmTr_v1.0_scaffold00026.136, evm_27.TU.AmTr_v1.0_scaffold00110.109, evm_27.TU.AmTr_v1.0_scaffold00165.41,
evm_27.TU.AmTr_v1.0_scaffold00029.332, evm_27.TU.AmTr_v1.0_scaffold00064.5, evm_27.TU.AmTr_v1.0_scaffold00022.258, evm_27.TU.AmTr_v1.0_scaffold00019.461, evm_27.TU.AmTr_v1.0_scaffold00109.57, evm_27.TU.AmTr_v1.0_scaffold00030.183, evm_27.TU.AmTr_v1.0_scaffold00049.9, evm_27.TU.AmTr_v1.0_scaffold00065.149, evm_27.TU.AmTr_v1.0_scaffold00146.40, evm_27.TU.AmTr_v1.0_scaffold00107.22, evm_27.TU.AmTr_v1.0_scaffold00128.19, evm_27.TU.AmTr_v1.0_scaffold00165.38, evm_27.TU.AmTr_v1.0_scaffold00030.9, evm_27.TU.AmTr_v1.0_scaffold00012.128, evm_27.TU.AmTr_v1.0_scaffold00111.79, evm_27.TU.AmTr_v1.0_scaffold00084.50, evm_27.TU.AmTr_v1.0_scaffold00022.235, evm_27.TU.AmTr_v1.0_scaffold00087.45, evm_27.TU.AmTr_v1.0_scaffold00002.492, evm_27.TU.AmTr_v1.0_scaffold00051.42, evm_27.TU.AmTr_v1.0_scaffold00100.33, evm_27.TU.AmTr_v1.0_scaffold00010.544, evm_27.TU.AmTr_v1.0_scaffold00001.24, evm_27.TU.AmTr_v1.0_scaffold00022.347, evm_27.TU.AmTr_v1.0_scaffold00057.146,
evm_27.TU.AmTr_v1.0_scaffold00115.11, evm_27.TU.AmTr_v1.0_scaffold00061.85, evm_27.TU.AmTr_v1.0_scaffold00071.110, evm_27.TU.AmTr_v1.0_scaffold00011.75, evm_27.TU.AmTr_v1.0_scaffold00170.21, evm_27.TU.AmTr_v1.0_scaffold00088.125, evm_27.TU.AmTr_v1.0_scaffold00030.95, evm_27.TU.AmTr_v1.0_scaffold00041.256, evm_27.TU.AmTr_v1.0_scaffold00066.183, evm_27.TU.AmTr_v1.0_scaffold00065.102, evm_27.TU.AmTr_v1.0_scaffold00004.240, evm_27.TU.AmTr_v1.0_scaffold00016.370, evm_27.TU.AmTr_v1.0_scaffold00143.31, evm_27.TU.AmTr_v1.0_scaffold00066.38, evm_27.TU.AmTr_v1.0_scaffold00062.104, evm_27.TU.AmTr_v1.0_scaffold00016.115, evm_27.TU.AmTr_v1.0_scaffold00024.127, evm_27.TU.AmTr_v1.0_scaffold00224.2, evm_27.TU.AmTr_v1.0_scaffold00067.193, evm_27.TU.AmTr_v1.0_scaffold00021.214, evm_27.TU.AmTr_v1.0_scaffold00019.12, evm_27.TU.AmTr_v1.0_scaffold00078.119, evm_27.TU.AmTr_v1.0_scaffold00016.182, evm_27.TU.AmTr_v1.0_scaffold00086.30, evm_27.TU.AmTr_v1.0_scaffold00147.54,
evm_27.TU.AmTr_v1.0_scaffold00060.165, evm_27.TU.AmTr_v1.0_scaffold00021.56, evm_27.TU.AmTr_v1.0_scaffold00061.122, evm_27.TU.AmTr_v1.0_scaffold00099.4, evm_27.TU.AmTr_v1.0_scaffold00174.18, evm_27.TU.AmTr_v1.0_scaffold00026.57, evm_27.TU.AmTr_v1.0_scaffold00061.45, evm_27.TU.AmTr_v1.0_scaffold00038.155, evm_27.TU.AmTr_v1.0_scaffold00068.109, evm_27.TU.AmTr_v1.0_scaffold00118.6, evm_27.TU.AmTr_v1.0_scaffold00022.162, evm_27.TU.AmTr_v1.0_scaffold00013.182, evm_27.TU.AmTr_v1.0_scaffold00005.206, evm_27.TU.AmTr_v1.0_scaffold00039.105, evm_27.TU.AmTr_v1.0_scaffold00031.78, evm_27.TU.AmTr_v1.0_scaffold00017.195, evm_27.TU.AmTr_v1.0_scaffold00049.75, evm_27.TU.AmTr_v1.0_scaffold00109.121, evm_27.TU.AmTr_v1.0_scaffold00138.24, evm_27.TU.AmTr_v1.0_scaffold00072.139, evm_27.TU.AmTr_v1.0_scaffold00041.73, evm_27.TU.AmTr_v1.0_scaffold04226.2, evm_27.TU.AmTr_v1.0_scaffold00068.42, evm_27.TU.AmTr_v1.0_scaffold00001.95, evm_27.TU.AmTr_v1.0_scaffold05413.1,
evm_27.TU.AmTr_v1.0_scaffold00041.289, evm_27.TU.AmTr_v1.0_scaffold00022.381, evm_27.TU.AmTr_v1.0_scaffold00024.30, evm_27.TU.AmTr_v1.0_scaffold00037.150, evm_27.TU.AmTr_v1.0_scaffold00065.73, evm_27.TU.AmTr_v1.0_scaffold00178.10, evm_27.TU.AmTr_v1.0_scaffold00203.3, evm_27.TU.AmTr_v1.0_scaffold02958.1, evm_27.TU.AmTr_v1.0_scaffold00040.89, evm_27.TU.AmTr_v1.0_scaffold00104.47, evm_27.TU.AmTr_v1.0_scaffold00059.156, evm_27.TU.AmTr_v1.0_scaffold00349.3, evm_27.TU.AmTr_v1.0_scaffold00024.50, evm_27.TU.AmTr_v1.0_scaffold00081.48, evm_27.TU.AmTr_v1.0_scaffold00010.501, evm_27.TU.AmTr_v1.0_scaffold00029.438, evm_27.TU.AmTr_v1.0_scaffold00013.219, evm_27.TU.AmTr_v1.0_scaffold00067.126, evm_27.TU.AmTr_v1.0_scaffold00031.109, evm_27.TU.AmTr_v1.0_scaffold00001.10, evm_27.TU.AmTr_v1.0_scaffold00006.306, evm_27.TU.AmTr_v1.0_scaffold00041.217, evm_27.TU.AmTr_v1.0_scaffold00073.54, evm_27.TU.AmTr_v1.0_scaffold00077.134, evm_27.TU.AmTr_v1.0_scaffold00084.14,
evm_27.TU.AmTr_v1.0_scaffold00080.36, evm_27.TU.AmTr_v1.0_scaffold00003.117, evm_27.TU.AmTr_v1.0_scaffold00218.5, evm_27.TU.AmTr_v1.0_scaffold00022.24, evm_27.TU.AmTr_v1.0_scaffold00006.16, evm_27.TU.AmTr_v1.0_scaffold00129.61, evm_27.TU.AmTr_v1.0_scaffold00052.79, evm_27.TU.AmTr_v1.0_scaffold00002.87, evm_27.TU.AmTr_v1.0_scaffold00051.14, evm_27.TU.AmTr_v1.0_scaffold00114.38, evm_27.TU.AmTr_v1.0_scaffold00155.53, evm_27.TU.AmTr_v1.0_scaffold00039.184, evm_27.TU.AmTr_v1.0_scaffold00030.8, evm_27.TU.AmTr_v1.0_scaffold00120.49, evm_27.TU.AmTr_v1.0_scaffold00007.193, evm_27.TU.AmTr_v1.0_scaffold00075.9, evm_27.TU.AmTr_v1.0_scaffold00125.3, evm_27.TU.AmTr_v1.0_scaffold00059.37, evm_27.TU.AmTr_v1.0_scaffold00004.298, evm_27.TU.AmTr_v1.0_scaffold00023.19, evm_27.TU.AmTr_v1.0_scaffold00122.38, evm_27.TU.AmTr_v1.0_scaffold00028.87, evm_27.TU.AmTr_v1.0_scaffold00045.121, evm_27.TU.AmTr_v1.0_scaffold00103.13, evm_27.TU.AmTr_v1.0_scaffold00088.106,
evm_27.TU.AmTr_v1.0_scaffold00003.105, evm_27.TU.AmTr_v1.0_scaffold00021.42, evm_27.TU.AmTr_v1.0_scaffold00140.12, evm_27.TU.AmTr_v1.0_scaffold00024.288, evm_27.TU.AmTr_v1.0_scaffold00031.91, evm_27.TU.AmTr_v1.0_scaffold00008.3, evm_27.TU.AmTr_v1.0_scaffold00016.238, evm_27.TU.AmTr_v1.0_scaffold00002.398, evm_27.TU.AmTr_v1.0_scaffold00057.143, evm_27.TU.AmTr_v1.0_scaffold00039.34, evm_27.TU.AmTr_v1.0_scaffold00001.110, evm_27.TU.AmTr_v1.0_scaffold00060.37, evm_27.TU.AmTr_v1.0_scaffold00066.18, evm_27.TU.AmTr_v1.0_scaffold00163.5, evm_27.TU.AmTr_v1.0_scaffold00027.109, evm_27.TU.AmTr_v1.0_scaffold00049.222, evm_27.TU.AmTr_v1.0_scaffold00051.60, evm_27.TU.AmTr_v1.0_scaffold00160.7, evm_27.TU.AmTr_v1.0_scaffold00095.128, evm_27.TU.AmTr_v1.0_scaffold00103.50, evm_27.TU.AmTr_v1.0_scaffold00020.101, evm_27.TU.AmTr_v1.0_scaffold00022.194, evm_27.TU.AmTr_v1.0_scaffold00049.30, evm_27.TU.AmTr_v1.0_scaffold00126.50, evm_27.TU.AmTr_v1.0_scaffold00019.15,
evm_27.TU.AmTr_v1.0_scaffold00021.140, evm_27.TU.AmTr_v1.0_scaffold00176.21, evm_27.TU.AmTr_v1.0_scaffold00063.86, evm_27.TU.AmTr_v1.0_scaffold00014.8, evm_27.TU.AmTr_v1.0_scaffold00137.63, evm_27.TU.AmTr_v1.0_scaffold03138.1, evm_27.TU.AmTr_v1.0_scaffold00074.104, evm_27.TU.AmTr_v1.0_scaffold00056.112, evm_27.TU.AmTr_v1.0_scaffold00068.186, evm_27.TU.AmTr_v1.0_scaffold00157.28, evm_27.TU.AmTr_v1.0_scaffold00054.67, evm_27.TU.AmTr_v1.0_scaffold00300.1, evm_27.TU.AmTr_v1.0_scaffold00056.20, evm_27.TU.AmTr_v1.0_scaffold00061.203, evm_27.TU.AmTr_v1.0_scaffold00038.207, evm_27.TU.AmTr_v1.0_scaffold00067.35, evm_27.TU.AmTr_v1.0_scaffold00002.300, evm_27.TU.AmTr_v1.0_scaffold00152.21, evm_27.TU.AmTr_v1.0_scaffold00007.341, evm_27.TU.AmTr_v1.0_scaffold01271.1, evm_27.TU.AmTr_v1.0_scaffold00045.55, evm_27.TU.AmTr_v1.0_scaffold00002.384, evm_27.TU.AmTr_v1.0_scaffold00058.224, evm_27.TU.AmTr_v1.0_scaffold00029.446, evm_27.TU.AmTr_v1.0_scaffold00137.29,
evm_27.TU.AmTr_v1.0_scaffold00008.71, evm_27.TU.AmTr_v1.0_scaffold00061.52, evm_27.TU.AmTr_v1.0_scaffold00042.46, evm_27.TU.AmTr_v1.0_scaffold00012.103, evm_27.TU.AmTr_v1.0_scaffold00056.9, evm_27.TU.AmTr_v1.0_scaffold00025.402, evm_27.TU.AmTr_v1.0_scaffold00046.67, evm_27.TU.AmTr_v1.0_scaffold00013.197, evm_27.TU.AmTr_v1.0_scaffold00200.10, evm_27.TU.AmTr_v1.0_scaffold00070.29, evm_27.TU.AmTr_v1.0_scaffold00040.118, evm_27.TU.AmTr_v1.0_scaffold00193.2, evm_27.TU.AmTr_v1.0_scaffold00010.540, evm_27.TU.AmTr_v1.0_scaffold00039.104, evm_27.TU.AmTr_v1.0_scaffold00024.244, evm_27.TU.AmTr_v1.0_scaffold00021.226, evm_27.TU.AmTr_v1.0_scaffold00090.55, evm_27.TU.AmTr_v1.0_scaffold00089.75, evm_27.TU.AmTr_v1.0_scaffold00002.69, evm_27.TU.AmTr_v1.0_scaffold00004.62, evm_27.TU.AmTr_v1.0_scaffold00073.53, evm_27.TU.AmTr_v1.0_scaffold00023.17, evm_27.TU.AmTr_v1.0_scaffold00007.387, evm_27.TU.AmTr_v1.0_scaffold00007.322, evm_27.TU.AmTr_v1.0_scaffold00045.336,
evm_27.TU.AmTr_v1.0_scaffold00029.131, evm_27.TU.AmTr_v1.0_scaffold00072.108, evm_27.TU.AmTr_v1.0_scaffold00065.14, evm_27.TU.AmTr_v1.0_scaffold00013.37, evm_27.TU.AmTr_v1.0_scaffold00106.3, evm_27.TU.AmTr_v1.0_scaffold00169.32, evm_27.TU.AmTr_v1.0_scaffold00143.3, evm_27.TU.AmTr_v1.0_scaffold00009.125, evm_27.TU.AmTr_v1.0_scaffold00071.122, evm_27.TU.AmTr_v1.0_scaffold00010.262, evm_27.TU.AmTr_v1.0_scaffold00093.1, evm_27.TU.AmTr_v1.0_scaffold00036.157, evm_27.TU.AmTr_v1.0_scaffold00061.228, evm_27.TU.AmTr_v1.0_scaffold00023.157, evm_27.TU.AmTr_v1.0_scaffold00013.77, evm_27.TU.AmTr_v1.0_scaffold00168.27, evm_27.TU.AmTr_v1.0_scaffold00080.10, evm_27.TU.AmTr_v1.0_scaffold00013.71, evm_27.TU.AmTr_v1.0_scaffold00048.102, evm_27.TU.AmTr_v1.0_scaffold00070.21, evm_27.TU.AmTr_v1.0_scaffold00077.63, evm_27.TU.AmTr_v1.0_scaffold00102.72, evm_27.TU.AmTr_v1.0_scaffold00003.204, evm_27.TU.AmTr_v1.0_scaffold00088.142, evm_27.TU.AmTr_v1.0_scaffold00077.179,
evm_27.TU.AmTr_v1.0_scaffold00019.375, evm_27.TU.AmTr_v1.0_scaffold00067.154, evm_27.TU.AmTr_v1.0_scaffold00026.89, evm_27.TU.AmTr_v1.0_scaffold00038.38, evm_27.TU.AmTr_v1.0_scaffold00032.32, evm_27.TU.AmTr_v1.0_scaffold00001.25, evm_27.TU.AmTr_v1.0_scaffold00055.36, evm_27.TU.AmTr_v1.0_scaffold00018.17, evm_27.TU.AmTr_v1.0_scaffold00079.108, evm_27.TU.AmTr_v1.0_scaffold00038.81, evm_27.TU.AmTr_v1.0_scaffold00030.209, evm_27.TU.AmTr_v1.0_scaffold00264.3, evm_27.TU.AmTr_v1.0_scaffold00181.30, evm_27.TU.AmTr_v1.0_scaffold00022.53, evm_27.TU.AmTr_v1.0_scaffold00117.2, evm_27.TU.AmTr_v1.0_scaffold00013.204, evm_27.TU.AmTr_v1.0_scaffold00168.8, evm_27.TU.AmTr_v1.0_scaffold00077.222, evm_27.TU.AmTr_v1.0_scaffold00110.119, evm_27.TU.AmTr_v1.0_scaffold00016.285, evm_27.TU.AmTr_v1.0_scaffold00055.77, evm_27.TU.AmTr_v1.0_scaffold00016.33, evm_27.TU.AmTr_v1.0_scaffold00038.169, evm_27.TU.AmTr_v1.0_scaffold00096.18, evm_27.TU.AmTr_v1.0_scaffold00020.45,
evm_27.TU.AmTr_v1.0_scaffold00065.48, evm_27.TU.AmTr_v1.0_scaffold00045.341, evm_27.TU.AmTr_v1.0_scaffold00068.49, evm_27.TU.AmTr_v1.0_scaffold00057.130, evm_27.TU.AmTr_v1.0_scaffold00103.17, evm_27.TU.AmTr_v1.0_scaffold00114.32, evm_27.TU.AmTr_v1.0_scaffold00019.291, evm_27.TU.AmTr_v1.0_scaffold00010.168, evm_27.TU.AmTr_v1.0_scaffold00029.20, evm_27.TU.AmTr_v1.0_scaffold00159.24, evm_27.TU.AmTr_v1.0_scaffold00002.617, evm_27.TU.AmTr_v1.0_scaffold00009.266, evm_27.TU.AmTr_v1.0_scaffold00170.6, evm_27.TU.AmTr_v1.0_scaffold00007.174, evm_27.TU.AmTr_v1.0_scaffold00088.8, evm_27.TU.AmTr_v1.0_scaffold00144.14, evm_27.TU.AmTr_v1.0_scaffold00022.79, evm_27.TU.AmTr_v1.0_scaffold00024.327, evm_27.TU.AmTr_v1.0_scaffold00051.97, evm_27.TU.AmTr_v1.0_scaffold00355.1, evm_27.TU.AmTr_v1.0_scaffold00116.32, evm_27.TU.AmTr_v1.0_scaffold00095.56, evm_27.TU.AmTr_v1.0_scaffold00122.39, evm_27.TU.AmTr_v1.0_scaffold00119.34, evm_27.TU.AmTr_v1.0_scaffold00099.79,
evm_27.TU.AmTr_v1.0_scaffold00022.105, evm_27.TU.AmTr_v1.0_scaffold00030.60, evm_27.TU.AmTr_v1.0_scaffold00946.1, evm_27.TU.AmTr_v1.0_scaffold00077.76, evm_27.TU.AmTr_v1.0_scaffold00003.298, evm_27.TU.AmTr_v1.0_scaffold00067.130, evm_27.TU.AmTr_v1.0_scaffold00149.72, evm_27.TU.AmTr_v1.0_scaffold00045.6, evm_27.TU.AmTr_v1.0_scaffold00009.405, evm_27.TU.AmTr_v1.0_scaffold00015.95, evm_27.TU.AmTr_v1.0_scaffold00067.115, evm_27.TU.AmTr_v1.0_scaffold00019.267, evm_27.TU.AmTr_v1.0_scaffold00007.194, evm_27.TU.AmTr_v1.0_scaffold00048.147, evm_27.TU.AmTr_v1.0_scaffold00012.320, evm_27.TU.AmTr_v1.0_scaffold00002.289, evm_27.TU.AmTr_v1.0_scaffold00003.299, evm_27.TU.AmTr_v1.0_scaffold01176.1, evm_27.TU.AmTr_v1.0_scaffold00101.1, evm_27.TU.AmTr_v1.0_scaffold00032.28, evm_27.TU.AmTr_v1.0_scaffold04542.1, evm_27.TU.AmTr_v1.0_scaffold00069.103, evm_27.TU.AmTr_v1.0_scaffold00086.32, evm_27.TU.AmTr_v1.0_scaffold04826.1, evm_27.TU.AmTr_v1.0_scaffold00002.604,
evm_27.TU.AmTr_v1.0_scaffold00114.39, evm_27.TU.AmTr_v1.0_scaffold00047.45, evm_27.TU.AmTr_v1.0_scaffold00019.3, evm_27.TU.AmTr_v1.0_scaffold00100.6, evm_27.TU.AmTr_v1.0_scaffold00086.88, evm_27.TU.AmTr_v1.0_scaffold00171.39, evm_27.TU.AmTr_v1.0_scaffold00096.41, evm_27.TU.AmTr_v1.0_scaffold00002.436, evm_27.TU.AmTr_v1.0_scaffold00002.560, evm_27.TU.AmTr_v1.0_scaffold00057.46, evm_27.TU.AmTr_v1.0_scaffold00023.196, evm_27.TU.AmTr_v1.0_scaffold00077.148, evm_27.TU.AmTr_v1.0_scaffold00045.329, evm_27.TU.AmTr_v1.0_scaffold00057.29, evm_27.TU.AmTr_v1.0_scaffold00002.226, evm_27.TU.AmTr_v1.0_scaffold01637.1, evm_27.TU.AmTr_v1.0_scaffold00058.211, evm_27.TU.AmTr_v1.0_scaffold00101.62, evm_27.TU.AmTr_v1.0_scaffold00021.233, evm_27.TU.AmTr_v1.0_scaffold00110.50, evm_27.TU.AmTr_v1.0_scaffold00017.86, evm_27.TU.AmTr_v1.0_scaffold00067.133, evm_27.TU.AmTr_v1.0_scaffold00045.261, evm_27.TU.AmTr_v1.0_scaffold00095.14, evm_27.TU.AmTr_v1.0_scaffold00052.9,
evm_27.TU.AmTr_v1.0_scaffold00013.198, evm_27.TU.AmTr_v1.0_scaffold00053.97, evm_27.TU.AmTr_v1.0_scaffold00024.347, evm_27.TU.AmTr_v1.0_scaffold00077.121, evm_27.TU.AmTr_v1.0_scaffold00069.21, evm_27.TU.AmTr_v1.0_scaffold00066.184, evm_27.TU.AmTr_v1.0_scaffold00040.76, evm_27.TU.AmTr_v1.0_scaffold00023.169, evm_27.TU.AmTr_v1.0_scaffold00030.192, evm_27.TU.AmTr_v1.0_scaffold00074.114, evm_27.TU.AmTr_v1.0_scaffold00024.28, evm_27.TU.AmTr_v1.0_scaffold00069.1, evm_27.TU.AmTr_v1.0_scaffold00048.167, evm_27.TU.AmTr_v1.0_scaffold00020.53, evm_27.TU.AmTr_v1.0_scaffold01442.1, evm_27.TU.AmTr_v1.0_scaffold00071.93, evm_27.TU.AmTr_v1.0_scaffold00040.23, evm_27.TU.AmTr_v1.0_scaffold00081.30, evm_27.TU.AmTr_v1.0_scaffold00002.159, evm_27.TU.AmTr_v1.0_scaffold00008.120, evm_27.TU.AmTr_v1.0_scaffold00045.67, evm_27.TU.AmTr_v1.0_scaffold00025.251, evm_27.TU.AmTr_v1.0_scaffold00197.5, evm_27.TU.AmTr_v1.0_scaffold04647.1, evm_27.TU.AmTr_v1.0_scaffold00040.241,
evm_27.TU.AmTr_v1.0_scaffold00022.108, evm_27.TU.AmTr_v1.0_scaffold00077.136, evm_27.TU.AmTr_v1.0_scaffold00021.204, evm_27.TU.AmTr_v1.0_scaffold00017.1, evm_27.TU.AmTr_v1.0_scaffold00006.5, evm_27.TU.AmTr_v1.0_scaffold00157.30, evm_27.TU.AmTr_v1.0_scaffold00049.221, evm_27.TU.AmTr_v1.0_scaffold00049.258, evm_27.TU.AmTr_v1.0_scaffold00106.127, evm_27.TU.AmTr_v1.0_scaffold00033.88, evm_27.TU.AmTr_v1.0_scaffold00585.2, evm_27.TU.AmTr_v1.0_scaffold00155.46, evm_27.TU.AmTr_v1.0_scaffold00117.29, evm_27.TU.AmTr_v1.0_scaffold00052.14, evm_27.TU.AmTr_v1.0_scaffold00019.83, evm_27.TU.AmTr_v1.0_scaffold00037.159, evm_27.TU.AmTr_v1.0_scaffold00069.218, evm_27.TU.AmTr_v1.0_scaffold00202.10, evm_27.TU.AmTr_v1.0_scaffold02857.1, evm_27.TU.AmTr_v1.0_scaffold00155.62, evm_27.TU.AmTr_v1.0_scaffold00058.225, evm_27.TU.AmTr_v1.0_scaffold00092.37, evm_27.TU.AmTr_v1.0_scaffold00012.337, evm_27.TU.AmTr_v1.0_scaffold00078.167, evm_27.TU.AmTr_v1.0_scaffold00176.7,
evm_27.TU.AmTr_v1.0_scaffold00001.223, evm_27.TU.AmTr_v1.0_scaffold00096.108, evm_27.TU.AmTr_v1.0_scaffold00004.140, evm_27.TU.AmTr_v1.0_scaffold00182.11, evm_27.TU.AmTr_v1.0_scaffold00073.37, evm_27.TU.AmTr_v1.0_scaffold00028.137, evm_27.TU.AmTr_v1.0_scaffold00003.467, evm_27.TU.AmTr_v1.0_scaffold00096.56, evm_27.TU.AmTr_v1.0_scaffold00009.4, evm_27.TU.AmTr_v1.0_scaffold00019.171, evm_27.TU.AmTr_v1.0_scaffold00075.58, evm_27.TU.AmTr_v1.0_scaffold00052.11, evm_27.TU.AmTr_v1.0_scaffold00029.135, evm_27.TU.AmTr_v1.0_scaffold00078.25, evm_27.TU.AmTr_v1.0_scaffold00032.249, evm_27.TU.AmTr_v1.0_scaffold00060.110, evm_27.TU.AmTr_v1.0_scaffold00028.45, evm_27.TU.AmTr_v1.0_scaffold00015.117, evm_27.TU.AmTr_v1.0_scaffold00066.103, evm_27.TU.AmTr_v1.0_scaffold00129.17, evm_27.TU.AmTr_v1.0_scaffold00021.34, evm_27.TU.AmTr_v1.0_scaffold00060.6, evm_27.TU.AmTr_v1.0_scaffold00111.58, evm_27.TU.AmTr_v1.0_scaffold00072.31, evm_27.TU.AmTr_v1.0_scaffold00003.350,
evm_27.TU.AmTr_v1.0_scaffold00066.30, evm_27.TU.AmTr_v1.0_scaffold00059.21, evm_27.TU.AmTr_v1.0_scaffold00006.109, evm_27.TU.AmTr_v1.0_scaffold00004.19, evm_27.TU.AmTr_v1.0_scaffold05343.1, evm_27.TU.AmTr_v1.0_scaffold02578.1, evm_27.TU.AmTr_v1.0_scaffold00197.21, evm_27.TU.AmTr_v1.0_scaffold00070.77, evm_27.TU.AmTr_v1.0_scaffold00092.97, evm_27.TU.AmTr_v1.0_scaffold00978.1, evm_27.TU.AmTr_v1.0_scaffold00040.262, evm_27.TU.AmTr_v1.0_scaffold00095.153, evm_27.TU.AmTr_v1.0_scaffold00001.131, evm_27.TU.AmTr_v1.0_scaffold00019.313, evm_27.TU.AmTr_v1.0_scaffold00001.163, evm_27.TU.AmTr_v1.0_scaffold00030.200, evm_27.TU.AmTr_v1.0_scaffold00177.21, evm_27.TU.AmTr_v1.0_scaffold00019.449, evm_27.TU.AmTr_v1.0_scaffold00116.24, evm_27.TU.AmTr_v1.0_scaffold00005.229, evm_27.TU.AmTr_v1.0_scaffold00029.403, evm_27.TU.AmTr_v1.0_scaffold00096.85, evm_27.TU.AmTr_v1.0_scaffold00135.29, evm_27.TU.AmTr_v1.0_scaffold00065.156, evm_27.TU.AmTr_v1.0_scaffold00068.135,
evm_27.TU.AmTr_v1.0_scaffold00009.354, evm_27.TU.AmTr_v1.0_scaffold00006.130, evm_27.TU.AmTr_v1.0_scaffold00090.110, evm_27.TU.AmTr_v1.0_scaffold00011.27, evm_27.TU.AmTr_v1.0_scaffold00023.86, evm_27.TU.AmTr_v1.0_scaffold00041.158, evm_27.TU.AmTr_v1.0_scaffold00036.94, evm_27.TU.AmTr_v1.0_scaffold00062.75, evm_27.TU.AmTr_v1.0_scaffold00066.185, evm_27.TU.AmTr_v1.0_scaffold00162.38, evm_27.TU.AmTr_v1.0_scaffold00004.4, evm_27.TU.AmTr_v1.0_scaffold00142.28, evm_27.TU.AmTr_v1.0_scaffold00169.16, evm_27.TU.AmTr_v1.0_scaffold00077.166, evm_27.TU.AmTr_v1.0_scaffold00030.196, evm_27.TU.AmTr_v1.0_scaffold05597.1, evm_27.TU.AmTr_v1.0_scaffold00072.95, evm_27.TU.AmTr_v1.0_scaffold00025.413, evm_27.TU.AmTr_v1.0_scaffold00071.31, evm_27.TU.AmTr_v1.0_scaffold00007.128, evm_27.TU.AmTr_v1.0_scaffold00126.39, evm_27.TU.AmTr_v1.0_scaffold00016.314, evm_27.TU.AmTr_v1.0_scaffold00117.40, evm_27.TU.AmTr_v1.0_scaffold00010.45, evm_27.TU.AmTr_v1.0_scaffold00019.197,
evm_27.TU.AmTr_v1.0_scaffold00006.47, evm_27.TU.AmTr_v1.0_scaffold00032.159, evm_27.TU.AmTr_v1.0_scaffold00052.4, evm_27.TU.AmTr_v1.0_scaffold00165.48, evm_27.TU.AmTr_v1.0_scaffold00032.153, evm_27.TU.AmTr_v1.0_scaffold00053.176, evm_27.TU.AmTr_v1.0_scaffold00025.303, evm_27.TU.AmTr_v1.0_scaffold00008.115, evm_27.TU.AmTr_v1.0_scaffold00046.1, evm_27.TU.AmTr_v1.0_scaffold00087.39, evm_27.TU.AmTr_v1.0_scaffold00103.2, evm_27.TU.AmTr_v1.0_scaffold00049.284, evm_27.TU.AmTr_v1.0_scaffold00029.258, evm_27.TU.AmTr_v1.0_scaffold00079.17, evm_27.TU.AmTr_v1.0_scaffold00083.44, evm_27.TU.AmTr_v1.0_scaffold00038.124, evm_27.TU.AmTr_v1.0_scaffold00111.89, evm_27.TU.AmTr_v1.0_scaffold00031.48, evm_27.TU.AmTr_v1.0_scaffold00189.2, evm_27.TU.AmTr_v1.0_scaffold00049.238, evm_27.TU.AmTr_v1.0_scaffold00022.35, evm_27.TU.AmTr_v1.0_scaffold00010.121, evm_27.TU.AmTr_v1.0_scaffold00132.27, evm_27.TU.AmTr_v1.0_scaffold00061.248, evm_27.TU.AmTr_v1.0_scaffold00001.87,
evm_27.TU.AmTr_v1.0_scaffold00008.131, evm_27.TU.AmTr_v1.0_scaffold00193.15, evm_27.TU.AmTr_v1.0_scaffold00036.178, evm_27.TU.AmTr_v1.0_scaffold00226.6, evm_27.TU.AmTr_v1.0_scaffold00068.97, evm_27.TU.AmTr_v1.0_scaffold00027.114, evm_27.TU.AmTr_v1.0_scaffold00032.195, evm_27.TU.AmTr_v1.0_scaffold00012.191, evm_27.TU.AmTr_v1.0_scaffold00165.21, evm_27.TU.AmTr_v1.0_scaffold00007.324, evm_27.TU.AmTr_v1.0_scaffold00339.3, evm_27.TU.AmTr_v1.0_scaffold00013.189, evm_27.TU.AmTr_v1.0_scaffold00044.105, evm_27.TU.AmTr_v1.0_scaffold00105.63, evm_27.TU.AmTr_v1.0_scaffold00053.34, evm_27.TU.AmTr_v1.0_scaffold00007.89, evm_27.TU.AmTr_v1.0_scaffold00067.212, evm_27.TU.AmTr_v1.0_scaffold00017.210, evm_27.TU.AmTr_v1.0_scaffold00003.83, evm_27.TU.AmTr_v1.0_scaffold00010.157, evm_27.TU.AmTr_v1.0_scaffold00072.85, evm_27.TU.AmTr_v1.0_scaffold00040.129, evm_27.TU.AmTr_v1.0_scaffold00049.257, evm_27.TU.AmTr_v1.0_scaffold00057.199, evm_27.TU.AmTr_v1.0_scaffold00049.85,
evm_27.TU.AmTr_v1.0_scaffold00002.247, evm_27.TU.AmTr_v1.0_scaffold00339.5, evm_27.TU.AmTr_v1.0_scaffold00002.186, evm_27.TU.AmTr_v1.0_scaffold00092.131, evm_27.TU.AmTr_v1.0_scaffold00003.230, evm_27.TU.AmTr_v1.0_scaffold00006.2, evm_27.TU.AmTr_v1.0_scaffold00060.127, evm_27.TU.AmTr_v1.0_scaffold00018.155, evm_27.TU.AmTr_v1.0_scaffold00013.250, evm_27.TU.AmTr_v1.0_scaffold00068.61, evm_27.TU.AmTr_v1.0_scaffold00066.236, evm_27.TU.AmTr_v1.0_scaffold00131.29, evm_27.TU.AmTr_v1.0_scaffold01036.1, evm_27.TU.AmTr_v1.0_scaffold00190.12, evm_27.TU.AmTr_v1.0_scaffold00033.229, evm_27.TU.AmTr_v1.0_scaffold00007.307, evm_27.TU.AmTr_v1.0_scaffold00033.240, evm_27.TU.AmTr_v1.0_scaffold00008.60, evm_27.TU.AmTr_v1.0_scaffold00132.20, evm_27.TU.AmTr_v1.0_scaffold00019.79, evm_27.TU.AmTr_v1.0_scaffold00007.114, evm_27.TU.AmTr_v1.0_scaffold00136.15, evm_27.TU.AmTr_v1.0_scaffold00010.526, evm_27.TU.AmTr_v1.0_scaffold00006.236, evm_27.TU.AmTr_v1.0_scaffold00016.204,
evm_27.TU.AmTr_v1.0_scaffold00047.94, evm_27.TU.AmTr_v1.0_scaffold00053.2, evm_27.TU.AmTr_v1.0_scaffold00059.15, evm_27.TU.AmTr_v1.0_scaffold00025.358, evm_27.TU.AmTr_v1.0_scaffold00041.69, evm_27.TU.AmTr_v1.0_scaffold00001.28, evm_27.TU.AmTr_v1.0_scaffold00059.116, evm_27.TU.AmTr_v1.0_scaffold00046.38, evm_27.TU.AmTr_v1.0_scaffold00009.240, evm_27.TU.AmTr_v1.0_scaffold00177.23, evm_27.TU.AmTr_v1.0_scaffold00040.59, evm_27.TU.AmTr_v1.0_scaffold00013.201, evm_27.TU.AmTr_v1.0_scaffold00010.47, evm_27.TU.AmTr_v1.0_scaffold00022.126, evm_27.TU.AmTr_v1.0_scaffold00092.129, evm_27.TU.AmTr_v1.0_scaffold00015.116, evm_27.TU.AmTr_v1.0_scaffold00161.30, evm_27.TU.AmTr_v1.0_scaffold00021.220, evm_27.TU.AmTr_v1.0_scaffold00038.196, evm_27.TU.AmTr_v1.0_scaffold00006.23, evm_27.TU.AmTr_v1.0_scaffold00013.118, evm_27.TU.AmTr_v1.0_scaffold00003.212, evm_27.TU.AmTr_v1.0_scaffold00045.77, evm_27.TU.AmTr_v1.0_scaffold00119.55, evm_27.TU.AmTr_v1.0_scaffold00064.30

Regulon: evm_27.TU.AmTr_v1.0_scaffold00036.175 targets
